Methylglyoxal Metabolism in Nocardia seriolae EM150506
Subsystem of EMBL GEMs Nocardia seriolae EM150506, a genome-scale metabolic model of Nocardia seriolae EM150506. It holds 5 reactions and 6 genes.
The model file names no subsystems; reactions are grouped by the subsystem or pathway that their identifiers have in BiGG, VMH, KEGG or MetaCyc, so a group may be only a fragment of its pathway.

reaction | equation | compartment | EC | gene rule | PMID
MGSA: Methylglyoxal synthase | Dihydroxyacetone phosphate => Methylglyoxal + Phosphate | cytosol | 4.2.3.3 | ABD336_RS02790 (can also be spontaneous) | -
ALR2: Aldose reductase (methylglyoxal) | H+ + Methylglyoxal + NADPH => Acetol + NADP+ | cytosol | 1.1.1.- | ABD336_RS04285 or ABD336_RS14225 | -
LALDO3: L-Lactaldehyde:NADP+ 1-oxidoreductase | H+ + Methylglyoxal + NADPH => L-Lactaldehyde + NADP+ | cytosol | 1.2.1.49 | WP_071344678.1 | -
LGTHL: Lactoylglutathione lyase | Reduced glutathione + Methylglyoxal => (R)-S-Lactoylglutathione | cytosol | 4.4.1.5 | WP_045436772.1 | -
GLYOX: Hydroxyacylglutathione hydrolase | H2O + (R)-S-Lactoylglutathione => Reduced glutathione + H+ + D-Lactate | cytosol | 3.1.2.6 | ABD336_RS23365 | -

Genes: ABD336_RS04285, ABD336_RS14225, ABD336_RS23365, WP_071344678.1, WP_045436772.1, ABD336_RS02790